L-lysine degradation via saccharopine pathway in Dyella dinghuensis

Class: Amino-acid degradation. Proteins placed by automatic annotation (unreviewed entries).

Sub-pathway: glutaryl-CoA from L-lysine
Step 6 of 6: dihydrolipoyllysine-residue succinyltransferase (EC 2.3.1.61). Genes: odhB (EKH79_05590, A0A3S0S521)
  N(6)-[(R)-dihydrolipoyl]-L-lysyl-[protein] + succinyl-CoA = N(6)-[(R)-S(8)-succinyldihydrolipoyl]-L-lysyl-[protein] + CoA [RHEA:15213]
